One subsystem of EMBL GEMs Clostridium cellulovorans 743B, a genome-scale metabolic model of Clostridium cellulovorans 743B: 4 reactions and 3 genes.
The model file names no subsystems; reactions are grouped by the subsystem or pathway that their identifiers have in BiGG, VMH, KEGG or MetaCyc, so a group may be only a fragment of its pathway.

- H2O + Xylan (12 backbone units, 3 glcur side chain) -> Xylan (4 backbone units, 1 glcur side chain) + Xylan (8 backbone units, 2 glcur side chain) in the extracellular space. Xylanase (endo-acting) (extracellular), encoded by WP_010075688.1.
- H2O + Xylan (8 backbone units, 2 glcur side chain) -> 2 Xylan (4 backbone units, 1 glcur side chain) in the extracellular space. Xylanase (endo-acting) (extracellular), encoded by WP_010075688.1.
- 2 H2O + Xylotriose <-> 3 D-Xylose in the cytosol. Exo-xylosidase, encoded by WP_010073066.1 or WP_010073070.1.
- H2O + Xylobiose <-> 2 D-Xylose in the cytosol. Exo-xylosidase, encoded by WP_010073066.1 or WP_010073070.1.

Genes: WP_010075688.1, WP_010073066.1, WP_010073070.1

Subsystem: Xylan Metabolism